# Motor proteins - Octopus sinensis (East Asian common octopus)
KEGG pathway osn04814
Organism: Octopus sinensis (East Asian common octopus) (Eukaryotes > Animals > other Protostomes > Mollusks)
Derived from the reference map by orthology, which does not show that the pathway is active here.
Class: Cellular Processes > Cell motility

[Genes]
- 115209064: cytoplasmic dynein 1 heavy chain 1 isoform X2 [K10413]
- 115221696: cytoplasmic dynein 2 heavy chain 1-like isoform X1 [K10414]
- 115212820: cytoplasmic dynein 1 intermediate chain 2 isoform X2 [K10415]
- 115209861: cytoplasmic dynein 1 light intermediate chain 2 isoform X1 [K10416]
- 115224415: cytoplasmic dynein 2 light intermediate chain 1 isoform X1 [K10417]
- 115224232: dynein light chain LC6, flagellar outer arm [K10418]
- 115228226: dynein light chain 2, cytoplasmic-like [K10418]
- 115228227: dynein light chain 2, cytoplasmic-like [K10418]
- 115226137: dynein light chain roadblock-type 2 [K10419]
- 115228157: dynein light chain Tctex-type 1 [K10420]
- 115231929: dynein light chain Tctex-type 1-like [K10420]
- 115209933: LOW QUALITY PROTEIN: dynein heavy chain 10, axonemal-like [K10408]
- 115211117: dynein heavy chain 3, axonemal-like [K10408]
- 115212689: dynein beta chain, ciliary-like [K10408]
- 115213643: dynein beta chain, ciliary-like isoform X1 [K10408]
- 115214188: dynein heavy chain 3, axonemal-like isoform X2 [K10408]
- 115215408: dynein heavy chain 5, axonemal-like [K10408]
- 115215439: dynein heavy chain 5, axonemal-like [K10408]
- 115215808: dynein heavy chain 7, axonemal-like isoform X1 [K10408]
- 115217286: dynein heavy chain 12, axonemal-like isoform X2 [K10408]
- 115219341: dynein heavy chain 6, axonemal-like [K10408]
- 115221252: dynein heavy chain 5, axonemal-like [K10408]
- 115222073: dynein heavy chain 6, axonemal-like [K10408]
- 115222160: dynein heavy chain 1, axonemal-like isoform X2 [K10408]
- 115224528: dynein heavy chain 2, axonemal-like [K10408]
- 115231087: dynein intermediate chain 2, ciliary-like [K10409]
- 115232642: dynein intermediate chain 2, ciliary-like isoform X1 [K10409]
- 115212019: dynein intermediate chain 3, ciliary-like isoform X1 [K11143]
- 115230700: LOW QUALITY PROTEIN: dynein intermediate chain 3, ciliary-like [K11143]
- 115226749: WD repeat-containing protein 63-like [K24722]
- 115218544: WD repeat-containing protein 78-like [K24723]
- 115209931: 33 kDa inner dynein arm light chain, axonemal-like [K10410]
- 115219338: dynein light chain 1, axonemal-like isoform X1 [K10411]
- 115209879: dynein light chain 4, axonemal-like [K10412]
- 115226740: dynein light chain 4, axonemal-like [K10412]
- 115219018: dynactin subunit 1 isoform X1 [K04648]
- 115229613: dynactin subunit 2 [K10424]
- 115218031: dynactin subunit 3 isoform X3 [K10425]
- 115215045: dynactin subunit 4-like [K10426]
- 115210627: dynactin subunit 5 [K10427]
- 115223394: dynactin subunit 6-like [K10428]
- 115231421: alpha-centractin [K16575]
- 115219768: actin-related protein 10 [K16576]
- 115211802: F-actin-capping protein subunit alpha-2 [K10364]
- 115216321: F-actin-capping protein subunit beta [K10365]
- 115227867: LOW QUALITY PROTEIN: F-actin-capping protein subunit beta-like [K10365]
- 115229277: F-actin-capping protein subunit beta-like [K10365]
- 115218417: protein Hook homolog 3 isoform X1 [K16536]
- 115210360: tubulin alpha-1 chain-like [K07374]
- 115212185: tubulin alpha-8 chain-like [K07374]
- 115212744: tubulin alpha-3 chain isoform X1 [K07374]
- 115213542: tubulin alpha-1B chain [K07374]
- 115216365: tubulin alpha chain-like [K07374]
- 115216367: tubulin alpha chain [K07374]
- 115216563: tubulin alpha chain isoform X1 [K07374]
- 115216678: tubulin alpha-3 chain [K07374]
- 115216750: tubulin alpha-1C chain [K07374]
- 115216810: tubulin alpha-1A chain [K07374]
- 115216825: tubulin alpha-4 chain-like [K07374]
- 115216829: tubulin alpha-1A chain-like [K07374]
- 115218774: tubulin alpha-8 chain-like [K07374]
- 115224301: tubulin alpha-1B chain [K07374]
- 115226892: tubulin alpha chain-like [K07374]
- 115228660: tubulin alpha chain [K07374]
- 115230227: tubulin alpha-1C chain-like [K07374]
- 115230390: tubulin alpha-1 chain-like [K07374]
- 115230392: tubulin alpha-1 chain-like [K07374]
- 115231041: tubulin alpha-8 chain-like [K07374]
- 115231042: tubulin alpha-8 chain-like [K07374]
- 115231310: tubulin alpha-8 chain-like [K07374]
- 115211583: tubulin beta chain-like [K07375]
- 115211757: tubulin beta-4B chain [K07375]
- 115218346: tubulin beta-4 chain-like [K07375]
- 115222380: tubulin beta chain [K07375]
- 115223155: tubulin beta-2 chain-like [K07375]
- 115223542: tubulin beta chain [K07375]
- 115216758: tubulin gamma-1 chain [K10389]
- 115224408: tubulin delta chain-like [K10390]
- 115228519: tubulin delta chain-like [K10390]
- 115223982: tubulin epsilon chain-like [K10391]
- 115213218: kinesin heavy chain isoform X1 [K10396; EC 5.6.1.3]
- 115232373: myosin heavy chain-like isoform X2 [K10396; EC 5.6.1.3]
- 115215642: kinesin light chain [K10407]
- 115222519: kinesin light chain isoform X24 [K10407]
- 115216441: kinesin-like protein KIF3A [K10394]
- 115224033: kinesin-like protein KIF3A [K10394]
- 115213925: kinesin-like protein KIF3B isoform X1 [K20196]
- 115214947: kinesin-associated protein 3 isoform X3 [K25388]
- 115212278: osmotic avoidance abnormal protein 3-like [K20198]
- 115224382: kinesin-like protein unc-104 isoform X1 [K10392]
- 115211116: kinesin-like protein KIF13A isoform X1 [K17914]
- 115219167: kinesin-like protein KIF14 [K17915]
- 115217138: kinesin-like protein KIF16B isoform X1 [K17916]
- 115222679: chromosome-associated kinesin KIF4A-like [K10395]
- 115214537: kinesin-like protein KIF21A isoform X6 [K24185]
- 115217059: kinesin-like protein KIF27 isoform X1 [K24186]
- 115219111: kinesin-like protein KIF11-B isoform X1 [K10398]
- 115219995: kinesin-like protein KIF23 isoform X1 [K17387]
- 115221616: LOW QUALITY PROTEIN: kinesin-like protein KIN-7I [K11498]
- 115221619: LOW QUALITY PROTEIN: centromere-associated protein E-like [K11498]
- 115213511: kinesin-like protein KIF18A isoform X2 [K10401]
- 115209440: kinesin-like protein KIF6 isoform X1 [K10397]
- 115215106: kinesin-like protein KIF9 isoform X1 [K10397]
- 115214109: kinesin-like protein KIF22 isoform X1 [K10403]
- 115222692: kinesin-like protein KIF26B isoform X1 [K10404]
- 115224540: kinesin-like protein KIF12 isoform X1 [K10399]
- 115215705: kinesin-like protein KIF2A isoform X1 [K10393]
- 115232606: kinesin-like protein KIN-7M, chloroplastic [K10393]
- 115214047: carboxy-terminal kinesin 2 [K10405; EC 5.6.1.4]
- 115218381: kinesin-like protein KIN-14C [K10406]
- 115210515: kinesin-like protein KIF25 isoform X1 [K18627]
- 115213502: unconventional myosin-Ic isoform X1 [K10356]
- 115216379: unconventional myosin-Id isoform X2 [K10356]
- 115217822: LOW QUALITY PROTEIN: unconventional myosin-Ie-like [K10356]
- 115229624: unconventional myosin-Ib-like [K10356]
- 115222757: myosin-IIIb-like isoform X1 [K08834; EC 2.7.11.1]
- 115219750: unconventional myosin-Va isoform X1 [K10357]
- 115222880: unconventional myosin-VI isoform X1 [K10358]
- 115214969: myosin-VIIa [K10359]
- 115215798: myosin-VIIa [K10359]
- 115218076: unconventional myosin-IXAa isoform X5 [K10360]
- 115220897: unconventional myosin-XV isoform X3 [K10361]
- 115224915: unconventional myosin-XVIIIa isoform X2 [K10362]
- 115226033: unconventional myosin-XIX-like [K25838]
- 115225111: myosin heavy chain, striated muscle [K17751]
- 115222368: myosin heavy chain, non-muscle isoform X1 [K10352]
- 115227048: myosin-11-like [K10352]
- 115216469: myosin-2 essential light chain isoform X1 [K12751]
- 115214760: myosin regulatory light polypeptide 9 isoform X2 [K12755]
- 115219731: myosin regulatory light chain LC-2, mantle muscle isoform X1 [K12755]
- 115230703: myosin regulatory light chain 12A [K12757]
- 115214120: actin, cytoplasmic [K05692]
- 115214121: actin, cytoplasmic [K05692]
- 115215241: actin, cytoplasmic-like [K05692]
- 115230652: actin-5C-like [K05692]
- 115230924: actin-2-like [K05692]
- 115232513: actin, adductor muscle [K05692]
- 115229114: actin-3-like [K10355]
- 115213834: troponin T, skeletal muscle isoform X1 [K12046]
- 115210626: tropomyosin Tod p 1.0102 isoform X30 [K10373]
- 115211717: tropomyosin Tod p 1.0102 [K10373]
- 115211774: tropomyosin Tod p 1.0102 [K10374]
- 115213976: tropomyosin-2 [K10375]
